Glycerol degradation via glycerol kinase pathway in Pseudoclavibacter endophyticus

Class: Polyol metabolism. Proteins placed by automatic annotation (unreviewed entries).

Sub-pathway: sn-glycerol 3-phosphate from glycerol
Step 1 of 1: glycerol kinase (EC 2.7.1.30). Genes: glpK (F8O04_04685, A0A6H9WT39)
  glycerol + ATP = sn-glycerol 3-phosphate + ADP + H(+) [RHEA:21644]
